Cyanoamino acid metabolism in unclassified Mailhella (metagenomic species pangenome msp_1087)
Subsystem of Gut microbiome atlas model msp_1087, a genome-scale metabolic model of unclassified Mailhella (metagenomic species pangenome msp_1087). It holds 8 reactions.
The model file names no subsystems; reactions are grouped by the subsystem or pathway that their identifiers have in BiGG, VMH, KEGG or MetaCyc, so a group may be only a fragment of its pathway.

- H2O + Formamide => NH3 + Formate in the cytosol. Formamide amidohydrolase (EC 3.5.1.49), no gene assigned.
- Formamide <=> H2O + HCN in the cytosol. Formamide hydro-lyase (EC 4.2.1.66), no gene assigned.
- NH3 + HCN + 4-Oxobutanoate <=> H2O + H+ + 4-Amino-4-cyanobutanoic acid in the cytosol. rxn01206, no gene assigned.
- NH3 + L-Glutamate => 2 H2O + H+ + 4-Amino-4-cyanobutanoic acid in the cytosol. gamma-Amino-gamma-cyanobutanoate aminohydrolase (EC 3.5.5.1), no gene assigned.
- NH3 + Alanine => 2 H2O + H+ + alpha-Aminopropiononitrile in the cytosol. alpha-Aminopropiononitrile aminohydrolase (EC 3.5.5.1), no gene assigned.
- L-Glutamate + L-3-Cyanoalanine <=> H2O + gamma-Glutamyl-beta-cyanoalanine in the cytosol. (5-Glutamyl)-peptide:amino-acid 5-glutamyltransferase (EC 2.3.2.2), no gene assigned.
- NH3 + L-Alanine => 2 H2O + H+ + alpha-Aminopropiononitrile in the cytosol. nitrilase (EC 3.5.5.1), no gene assigned.
- L-Glutamate + 3-Aminopropiononitrile <=> H2O + gamma-Glutamyl-3-aminopropiononitrile in the cytosol. gamma-Glutamyl-beta-aminopropiononitrile amidohydrolase (EC 2.3.2.2), no gene assigned.